Styrene degradation - Hoeflea sp. IMCC20628
KEGG pathway hoe00643
Organism: Hoeflea sp. IMCC20628 (Prokaryotes > Bacteria > Alphaproteobacteria > Hoeflea)
Genes are placed on KEGG's reference pathway by orthology. The organism may not use every step.
Class: Metabolism > Xenobiotics biodegradation and metabolism

[Reactions]
Homogentisate => 4-Maleylacetoacetate. Homogentisate + Oxygen <=> 4-Maleylacetoacetate (R02519, EC 1.13.11.5). Catalysed by homogentisate 1,2-dioxygenase: IMCC20628_01948.
4-Maleylacetoacetate <=> 4-Fumarylacetoacetate (R03181, EC 5.2.1.2). Catalysed by maleylacetoacetate isomerase: IMCC20628_01953.
4-Fumarylacetoacetate => Fumarate + Acetoacetate. Acetoacetate + Fumarate <=> 4-Fumarylacetoacetate + H2O (R01364, EC 3.7.1.2). Catalysed by fumarylacetoacetate (FAA) hydrolase: IMCC20628_01949.
Acrylic acid => Propenoyl-CoA. Acetyl-CoA + Acrylic acid <=> Acetate + Propenoyl-CoA (R05509, EC 2.8.3.12). Catalysed by glutaconate CoA-transferase, subunit A: IMCC20628_01101; glutaconate CoA-transferase, subunit B: IMCC20628_01100.
Acrylonitrile => Acrylamide. Acrylamide <=> Acrylonitrile + H2O (R05379, EC 4.2.1.84). Catalysed by nitrile hydratase subunit alpha: IMCC20628_02590; nitrile hydratase subunit beta: IMCC20628_02589.
Phenylacetonitrile => 2-Phenylacetamide. Phenylacetonitrile + H2O <=> 2-Phenylacetamide (R07854, EC 4.2.1.84). Catalysed by nitrile hydratase subunit alpha: IMCC20628_02590; nitrile hydratase subunit beta: IMCC20628_02589.
